Organism: Miscanthus sinensis
Source: MapMan bin assignment (PLAZA 5.0)

Genes assigned to this bin (5):
Misin08G132900 Misin02G429200 Misin02G134500 Misin07G333300 Misin01G439400

MapMan bin: Protein homeostasis > ubiquitin-proteasome system > 26S proteasome > 19S regulatory particle > ATPase components > regulatory component RPT3
Identifier: 19.2.5.2.1.3
Parent bin: Protein homeostasis > ubiquitin-proteasome system > 26S proteasome > 19S regulatory particle > ATPase components
